Amino acids and related molecules in Rhodopseudomonas palustris BAL398
Subsystem of EMBL GEMs Rhodopseudomonas palustris BAL398, a genome-scale metabolic model of Rhodopseudomonas palustris BAL398. It holds 11 reactions and 8 genes.
The model file names no subsystems; reactions are grouped by the subsystem or pathway that their identifiers have in BiGG, VMH, KEGG or MetaCyc, so a group may be only a fragment of its pathway.

- N2-Acetyl-L-ornithine + H2O → Acetate + L Ornithine in the cytosol. Acetylornithine deacetylase (EC 3.5.1.14, 3.5.1.16), encoded by WP_080900838.1.
- Carbamoyl phosphate + L Ornithine ⇌ L-Citrulline + H+ + Phosphate in the cytosol. Ornithine carbamoyltransferase (EC 2.1.3.3), encoded by WP_044404020.1.
- L-Arginine + H2O → Urea + L Ornithine in the cytosol. Arginase (EC 3.5.3.1), encoded by WP_044410030.1.
- (R)-2,3-Dihydroxy-3-methylpentanoate → H2O + R 2 Oxo 3 methylpentanoate in the cytosol. Dihydroxy acid dehydratase  2 3 dihydroxy 3 methylpentanoate, encoded by WP_044414696.1.
- H2O + L-Isoleucine + Nicotinamide adenine dinucleotide ⇌ H+ + Nicotinamide adenine dinucleotide - reduced + Ammonium + R 2 Oxo 3 methylpentanoate in the cytosol. Isoleucine dehydrogenase (EC 1.4.1.20, 1.4.1.9), no gene assigned.
- Reduced glutathione + H2O ⇌ Cys-Gly + L-Glutamate in the extracellular space. Gamma glutamyltransferase (EC 3.4.19, 3.4.19.13), encoded by WP_044404922.1.
- D-erythro-1-(Imidazol-4-yl)glycerol 3-phosphate + H+ → H2O + 3-(Imidazol-4-yl)-2-oxopropyl phosphate in the cytosol. Imidazoleglycerol phosphate dehydratase (EC 4.2.1.19), encoded by WP_044419145.1.
- L-Glutamate + 3-(Imidazol-4-yl)-2-oxopropyl phosphate → 2-Oxoglutarate + H+ + L-Histidinol phosphate in the cytosol. Histidinol phosphate transaminase (EC 2.6.1.9), encoded by WP_044417627.1.
- H2O + 4-Imidazolone-5-propanoate → N-Formimidoyl-L-glutamate in the cytosol. Imidazolonepropionase (EC 3.5.2, 3.5.2.7), encoded by WP_052628780.1.
- H2O + N-Formimidoyl-L-glutamate → L-Glutamate + Formamide in the cytosol. Formimidoylglutamase (EC 3.5.3.8), no gene assigned.
- L-Cysteate → CO2 + Taurine in the cytosol. Sulfinoalanine decarboxylase (EC 4.1.1.15, 4.1.1.29), no gene assigned.